DTDP-L-rhamnose biosynthesis in Klenkia brasiliensis

Class: Carbohydrate biosynthesis. Proteins placed by automatic annotation (unreviewed entries).

Other members. Genes: SAMN05660324_3234 (A0A1G7W8T3)
